Glycolysis in Magnaporthiopsis poae ATCC 64411

Class: Carbohydrate degradation. Proteins placed by automatic annotation (unreviewed entries).

Sub-pathway: D-glyceraldehyde 3-phosphate and glycerone phosphate from D-glucose
Step 1 of 4: hexokinase (EC 2.7.1.1). Genes: MAPG_03701 (A0A0C4DUQ9)
  a D-hexose + ATP = a D-hexose 6-phosphate + ADP + H(+) [RHEA:22740]
  D-fructose + ATP = D-fructose 6-phosphate + ADP + H(+) [RHEA:16125]
Step 2 of 4: glucose-6-phosphate isomerase (EC 5.3.1.9). Genes: pgi (A0A0C4DXC9)
  alpha-D-glucose 6-phosphate = beta-D-fructose 6-phosphate [RHEA:11816]
Step 3 of 4: 6-phosphofructokinase (EC 2.7.1.11). Genes: MAPG_02420 (A0A0C4DRB2)
  beta-D-fructose 6-phosphate + ATP = beta-D-fructose 1,6-bisphosphate + ADP + H(+) [RHEA:16109]
Step 4 of 4: fructose-bisphosphate aldolase (EC 4.1.2.13). Genes: MAPG_06206 (A0A0C4E1E6), MAPG_11556 (A0A0C4EFK5)
  beta-D-fructose 1,6-bisphosphate = D-glyceraldehyde 3-phosphate + dihydroxyacetone phosphate [RHEA:14729]

Sub-pathway: D-glyceraldehyde 3-phosphate from glycerone phosphate
Step 1 of 1: triose-phosphate isomerase (EC 5.3.1.1). Genes: MAPG_07892 (A0A0C4E5W5)
  D-glyceraldehyde 3-phosphate = dihydroxyacetone phosphate [RHEA:18585]

Sub-pathway: pyruvate from D-glyceraldehyde 3-phosphate
Step 1 of 5: glyceraldehyde-3-phosphate dehydrogenase (phosphorylating) (EC 1.2.1.12); glyceraldehyde-3-phosphate dehydrogenase (NAD(P)(+)) (phosphorylating) (EC 1.2.1.59). Genes: MAPG_10888 (A0A0C4EDS8)
  D-glyceraldehyde 3-phosphate + phosphate + NAD(+) = (2R)-3-phospho-glyceroyl phosphate + NADH + H(+) [RHEA:10300]
Step 3 of 5: phosphoglycerate mutase (2,3-diphosphoglycerate-dependent) (EC 5.4.2.11); phosphoglycerate mutase (2,3-diphosphoglycerate-independent) (EC 5.4.2.12). Genes: MAPG_03744 (A0A0C4DUV1)
  (2R)-2-phosphoglycerate = (2R)-3-phosphoglycerate [RHEA:15901]
Step 4 of 5: phosphopyruvate hydratase (EC 4.2.1.11). Genes: MAPG_01129 (A0A0C4DMW4)
  (2R)-2-phosphoglycerate = phosphoenolpyruvate + H2O [RHEA:10164]
Step 5 of 5: pyruvate kinase (EC 2.7.1.40). Genes: MAPG_07669 (A0A0C4E5A3)
  pyruvate + ATP = phosphoenolpyruvate + ADP + H(+) [RHEA:18157]

Not placed at a step:
Other members. Genes: MAPG_04322 (A0A0C4DWE6), MAPG_05154 (A0A0C4DYM8), MAPG_05804 (A0A0C4E0D1), MAPG_11937 (A0A0C4EGI6)
